Photosynthesis - Piscibacter tructae 9N8
KEGG pathway ptra00195
Organism: Piscibacter tructae 9N8
Genes are placed on KEGG's reference pathway by orthology. The organism may not use every step.
Only part of this genome's gene assignments is listed here.
Class: Metabolism > Energy metabolism

Genes:
  atpA (F9N8_19300): F-type H+/Na+-transporting ATPase subunit alpha [K02111; EC 7.1.2.2, 7.2.2.1]
  atpD (F9N8_19280): F-type H+/Na+-transporting ATPase subunit beta [K02112; EC 7.1.2.2, 7.2.2.1]
  atpC (F9N8_19270): F-type H+-transporting ATPase subunit epsilon [K02114]
